Novobiocin biosynthesis - Chimaeribacter arupi
KEGG pathway caru00401
Organism: Chimaeribacter arupi (Prokaryotes > Bacteria > Enterobacteria > Chimaeribacter)
Projected from a reference pathway through KEGG orthologs, so not all of it need apply to this organism.
Class: Metabolism > Biosynthesis of other secondary metabolites

## Reactions
- L-Tyrosine <=> 3-(4-Hydroxyphenyl)pyruvate. L-Tyrosine + 2-Oxoglutarate <=> 3-(4-Hydroxyphenyl)pyruvate + L-Glutamate (R00734, EC 2.6.1.1, 2.6.1.57, 2.6.1.9). Catalysed by aspartate aminotransferase: P0E69_12925; histidinol-phosphate aminotransferase: hisC (P0E69_07800); aromatic-amino-acid transaminase: P0E69_18180.
- Prephenate => 3-(4-Hydroxyphenyl)pyruvate. Prephenate + NAD+ <=> 3-(4-Hydroxyphenyl)pyruvate + CO2 + NADH + H+ (R01728, EC 1.3.1.12). Catalysed by chorismate mutase / prephenate dehydrogenase: tyrA (P0E69_16060).
